EMBL GEMs Alcanivorax borkumensis SK2: Aromatic Compounds Degradation, B Ketoadipate pathway
Organism: Alcanivorax borkumensis SK2
7 reactions and 2 genes.
The model file names no subsystems; reactions are grouped by the subsystem or pathway that their identifiers have in BiGG, VMH, KEGG or MetaCyc, so a group may be only a fragment of its pathway.

1. Benzoate 1,2-dioxygenase (BZ12DOX), EC 1.14.12.10
   H+ + NADH + O2 + Benzoate → NAD+ + Cis-1,2-Dihydroxycyclohexa-3,5-diene-1-carboxylate  (cytosol)

2. 1,2-dihydrodihydroxybenzoate dehydrogenase (BZDIOLDH), EC 1.3.1.25
   NAD+ + Cis-1,2-Dihydroxycyclohexa-3,5-diene-1-carboxylate → CO2 + NADH + Catechol  (cytosol)
   Genes: WP_011588386.1

3. Catechol 1,2-dioxygenase; (CATDOX), EC 1.13.11.1
   O2 + Catechol → 2 H+ + Cis,cis-Muconate  (cytosol)

4. Muconate cycloisomerase (MUCCYCI), EC 5.5.1.1
   H+ + Cis,cis-Muconate ⇌ Mucolactone  (cytosol)

5. Mucolactone isomerase (MUCLI), EC 5.3.3.4
   Mucolactone ⇌ 5-Oxo-4,5-dihydrofuran-2-acetate  (cytosol)

6. 3-oxoadipate enol-lactone hydrolase (OXOAEL), EC 3.1.1.24
   H2O + 5-Oxo-4,5-dihydrofuran-2-acetate → H+ + 3-Oxoadipate  (cytosol)
   Genes: WP_011589723.1

7. 3-oxoadipate CoA-transferase (3OADPCOAT), EC 2.8.3.6
   Succinyl-CoA + 3-Oxoadipate → 3-Oxoadipyl-CoA + Succinate  (cytosol)